Organism: Lotus japonicus
Source: PlantRegMap (part 1 of 2)
Method: promoter scan with the factor's binding motif, no further support

Genes with the motif in their promoter (3846):
Lj3g3v2691740, Lj3g3v0754940, Lj0g3v0098079, Lj4g3v0450760, Lj6g3v1201410, Lj0g3v0196779, Lj2g3v2001460, Lj4g3v0998910, Lj4g3v2373740, Lj2g3v1194210, Lj3g3v2484070, Lj0g3v0003629, Lj1g3v4668140, Lj1g3v1183380, Lj2g3v0766510, Lj0g3v0024319, Lj4g3v0575400, Lj1g3v1785690, Lj2g3v2843030, Lj5g3v1003550, Lj1g3v1077850, Lj0g3v0194469, Lj3g3v3541720, Lj0g3v0011309, Lj2g3v0795770,
Lj0g3v0274579, Lj0g3v0114759, Lj4g3v0770910, Lj3g3v0428630, Lj2g3v0635530, Lj0g3v0140149, Lj2g3v2124260, Lj4g3v0669830, Lj6g3v0928970, Lj3g3v2443260, Lj4g3v1108360, Lj0g3v0095709, Lj3g3v0461570, Lj0g3v0247099, Lj5g3v2240850, Lj3g3v3689950, Lj3g3v1983390, Lj3g3v2210320, Lj0g3v0083119, Lj0g3v0074139, Lj0g3v0047259, Lj5g3v0279370, Lj1g3v1479440, Lj1g3v2153450, Lj4g3v0654250,
Lj1g3v1842270, Lj4g3v2141360, Lj4g3v0771030, Lj0g3v0232459, Lj6g3v1372040, Lj4g3v1539400, Lj2g3v1403740, Lj0g3v0174709, Lj5g3v0841220, Lj6g3v1898140, Lj0g3v0164019, Lj3g3v0948950, Lj1g3v0415320, Lj1g3v1798520, Lj0g3v0284619, Lj4g3v0620370, Lj0g3v0266649, Lj1g3v3979330, Lj3g3v2655630, Lj1g3v2096200, Lj5g3v1900620, Lj4g3v0451340, Lj1g3v0395890, Lj0g3v0050639, Lj0g3v0060939,
Lj0g3v0252819, Lj0g3v0072649, Lj4g3v1720860, Lj2g3v1863540, Lj4g3v2406440, Lj5g3v1793510, Lj0g3v0159089, Lj4g3v2976910, Lj1g3v4730360, Lj2g3v2572330, Lj2g3v1659260, Lj4g3v2989040, Lj3g3v1112920, Lj0g3v0060919, Lj0g3v0097769, Lj6g3v2193500, Lj6g3v1693920, Lj1g3v0526490, Lj0g3v0206419, Lj1g3v2822810, Lj0g3v0194349, Lj1g3v3182360, Lj0g3v0185099, Lj1g3v0948640, Lj2g3v0766390,
Lj4g3v0451270, Lj0g3v0050019, Lj0g3v0119059, Lj0g3v0275719, Lj0g3v0158019, Lj1g3v0244720, Lj1g3v0449050, Lj0g3v0035539, Lj4g3v2225670, Lj2g3v1705470, Lj0g3v0012799, Lj3g3v2341020, Lj0g3v0187639, Lj6g3v1692380, Lj5g3v2166110, Lj3g3v0290250, Lj0g3v0117049, Lj0g3v0071139, Lj5g3v2027240, Lj5g3v2112330, Lj1g3v0037800, Lj0g3v0279499, Lj5g3v1015480, Lj3g3v2693320, Lj3g3v1451440,
Lj0g3v0141029, Lj3g3v1953470, Lj2g3v0621130, Lj1g3v0874370, Lj5g3v0528780, Lj0g3v0021409, Lj3g3v2661910, Lj5g3v0586870, Lj0g3v0069659, Lj6g3v2192130, Lj1g3v4753330, Lj0g3v0275079, Lj4g3v2963440, Lj3g3v0966370, Lj1g3v3023560, Lj2g3v0813140, Lj6g3v1093660, Lj0g3v0128459, Lj4g3v2860640, Lj2g3v1729110, Lj4g3v0386220, Lj3g3v3337540, Lj1g3v3078350, Lj3g3v0336700, Lj1g3v2624820,
Lj0g3v0189779, Lj0g3v0048279, Lj4g3v0120020, Lj1g3v0414820, Lj1g3v4729180, Lj3g3v3031050, Lj1g3v4420040, Lj0g3v0020549, Lj5g3v1129500, Lj2g3v1012900, Lj1g3v2095570, Lj5g3v1302280, Lj0g3v0214609, Lj6g3v1692520, Lj0g3v0245459, Lj5g3v2027180, Lj5g3v1631050, Lj2g3v3108450, Lj0g3v0157379, Lj1g3v2580770, Lj1g3v0095040, Lj2g3v2183270, Lj2g3v1013060, Lj6g3v1067110, Lj0g3v0189969,
Lj4g3v2118280, Lj2g3v0301190, Lj4g3v1329740, Lj3g3v2576210, Lj5g3v1602190, Lj3g3v0755170, Lj1g3v1481780, Lj6g3v0803350, Lj4g3v1223770, Lj0g3v0168679, Lj0g3v0047059, Lj3g3v3006140, Lj3g3v3451370, Lj0g3v0252989, Lj0g3v0058739, Lj5g3v1500420, Lj6g3v1211840, Lj2g3v2877190, Lj0g3v0183649, Lj2g3v2087760, Lj1g3v4192290, Lj3g3v0462370, Lj1g3v2808020, Lj1g3v4446740, Lj0g3v0014149,
Lj6g3v1966460, Lj6g3v2006240, Lj6g3v0450070, Lj6g3v1418050, Lj1g3v2611620, Lj0g3v0003039, Lj0g3v0161259, Lj0g3v0231339, Lj1g3v3358840, Lj5g3v0483850, Lj0g3v0020199, Lj1g3v1649060, Lj0g3v0065419, Lj0g3v0049369, Lj1g3v4779500, Lj4g3v2119290, Lj2g3v1670780, Lj5g3v0308890, Lj1g3v3597270, Lj0g3v0125009, Lj0g3v0165089, Lj0g3v0192259, Lj0g3v0101959, Lj1g3v3608460, Lj4g3v0177630,
Lj5g3v1359450, Lj0g3v0284179, Lj2g3v2304810, Lj2g3v1068850, Lj4g3v1896540, Lj0g3v0175769, Lj6g3v1443470, Lj3g3v1993750, Lj1g3v3944870, Lj1g3v0811910, Lj0g3v0260769, Lj0g3v0124369, Lj1g3v0705220, Lj0g3v0124089, Lj5g3v0875780, Lj2g3v0560040, Lj2g3v1090830, Lj2g3v0609590, Lj0g3v0131479, Lj2g3v2984880, Lj2g3v1757240, Lj6g3v2017380, Lj1g3v3137940, Lj2g3v1612050, Lj6g3v1513740,
Lj0g3v0081439, Lj1g3v3591750, Lj5g3v0508330, Lj0g3v0087379, Lj5g3v0746930, Lj5g3v2029530, Lj5g3v1497860, Lj4g3v0000070, Lj6g3v0927460, Lj1g3v2096030, Lj0g3v0060829, Lj6g3v0778630, Lj6g3v0778660, Lj1g3v0095150, Lj0g3v0260849, Lj0g3v0039819, Lj0g3v0118109, Lj0g3v0143019, Lj0g3v0151649, Lj1g3v0385430, Lj3g3v1378260, Lj0g3v0237719, Lj0g3v0268939, Lj0g3v0181729, Lj2g3v2002430,
Lj4g3v0485710, Lj0g3v0120819, Lj0g3v0019679, Lj0g3v0162219, Lj2g3v2061280, Lj1g3v2393270, Lj0g3v0235919, Lj4g3v2754280, Lj6g3v1089020, Lj3g3v0381750, Lj1g3v5034870, Lj0g3v0023979, Lj6g3v1065910, Lj0g3v0249229, Lj0g3v0132169, Lj4g3v2400850, Lj5g3v0529290, Lj2g3v1645520, Lj5g3v0575460, Lj5g3v1156330, Lj0g3v0067949, Lj2g3v0533640, Lj3g3v0000030, Lj0g3v0046339, Lj0g3v0202389,
Lj3g3v2315320, Lj1g3v4237990, Lj2g3v1172460, Lj1g3v5062500, Lj0g3v0042639, Lj0g3v0141779, Lj0g3v0046189, Lj4g3v1388380, Lj1g3v2581110, Lj1g3v0037780, Lj5g3v1208430, Lj2g3v1022290, Lj1g3v4790900, Lj3g3v2341040, Lj4g3v1389160, Lj0g3v0234149, Lj3g3v1340410, Lj0g3v0033479, Lj0g3v0179769, Lj0g3v0155699, Lj4g3v0244060, Lj3g3v0565020, Lj1g3v4225560, Lj4g3v2292350, Lj2g3v1521950,
Lj4g3v1288460, Lj0g3v0206819, Lj0g3v0285059, Lj2g3v3058570, Lj5g3v1866750, Lj0g3v0221989, Lj1g3v0116720, Lj0g3v0182029, Lj5g3v0780690, Lj1g3v1786300, Lj5g3v0962550, Lj1g3v0318070, Lj0g3v0162229, Lj5g3v0308950, Lj1g3v0764280, Lj0g3v0119469, Lj2g3v1828590, Lj5g3v0941890, Lj1g3v1039390, Lj0g3v0013919, Lj0g3v0022969, Lj0g3v0183389, Lj3g3v0755250, Lj0g3v0178039, Lj1g3v0841550,
Lj0g3v0076749, Lj0g3v0205549, Lj0g3v0066659, Lj0g3v0039329, Lj1g3v3381230, Lj4g3v0669810, Lj0g3v0168569, Lj5g3v1914100, Lj1g3v1183580, Lj0g3v0135249, Lj3g3v2040170, Lj2g3v0777420, Lj0g3v0207839, Lj1g3v2068720, Lj2g3v3317700, Lj0g3v0139879, Lj3g3v1407310, Lj4g3v2641110, Lj1g3v1243790, Lj1g3v2534890, Lj1g3v0118820, Lj0g3v0131259, Lj6g3v2080270, Lj3g3v0306910, Lj5g3v2215080,
Lj0g3v0179039, Lj5g3v0308990, Lj1g3v2035070, Lj4g3v0336860, Lj2g3v1455080, Lj0g3v0212299, Lj1g3v0095090, Lj0g3v0014339, Lj0g3v0171749, Lj2g3v0345080, Lj4g3v0998900, Lj5g3v0963140, Lj0g3v0082769, Lj6g3v1690540, Lj3g3v3627890, Lj1g3v2315340, Lj0g3v0077169, Lj5g3v1329830, Lj6g3v0927120, Lj5g3v2058590, Lj1g3v1820960, Lj5g3v1207870, Lj4g3v2820010, Lj1g3v3834220, Lj0g3v0196249,
Lj0g3v0205609, Lj6g3v0574850, Lj0g3v0278419, Lj0g3v0105389, Lj6g3v1765590, Lj0g3v0064339, Lj0g3v0083099, Lj2g3v1277600, Lj3g3v0618220, Lj4g3v1597110, Lj4g3v0654240, Lj0g3v0264349, Lj0g3v0085139, Lj4g3v0768600, Lj0g3v0092259, Lj4g3v1983580, Lj0g3v0265019, Lj0g3v0165729, Lj3g3v3752330, Lj2g3v1647930, Lj0g3v0234809, Lj3g3v0460950, Lj4g3v0462670, Lj0g3v0076739, Lj1g3v0050960,
Lj0g3v0019329, Lj5g3v0962680, Lj1g3v3023880, Lj3g3v0966280, Lj1g3v1786160, Lj3g3v0652740, Lj4g3v0341040, Lj3g3v1953350, Lj4g3v0633420, Lj1g3v2534870, Lj2g3v1022340, Lj0g3v0210299, Lj1g3v4181240, Lj2g3v1069110, Lj5g3v1412970, Lj4g3v1658730, Lj4g3v2020420, Lj0g3v0023589, Lj0g3v0101849, Lj0g3v0131809, Lj1g3v2534920, Lj0g3v0241269, Lj4g3v2989060, Lj6g3v1392530, Lj4g3v0072250,
Lj2g3v2183230, Lj1g3v3904430, Lj1g3v0112640, Lj0g3v0078509, Lj0g3v0079569, Lj3g3v2693480, Lj2g3v0878960, Lj3g3v1238810, Lj1g3v1362050, Lj0g3v0178279, Lj2g3v0636930, Lj5g3v0642680, Lj0g3v0136609, Lj0g3v0148969, Lj3g3v1378130, Lj0g3v0152389, Lj0g3v0203379, Lj0g3v0045639, Lj0g3v0275089, Lj1g3v3328620, Lj0g3v0193639, Lj2g3v1550110, Lj1g3v5060440, Lj1g3v0606370, Lj0g3v0198709,
Lj0g3v0179979, Lj5g3v0868250, Lj6g3v1786780, Lj0g3v0079559, Lj3g3v3639030, Lj0g3v0008269, Lj4g3v0668390, Lj0g3v0041949, Lj0g3v0099019, Lj0g3v0227129, Lj3g3v0462080, Lj0g3v0178979, Lj0g3v0152279, Lj3g3v3349720, Lj3g3v1683560, Lj1g3v2626220, Lj0g3v0075599, Lj5g3v2029440, Lj1g3v1648850, Lj0g3v0185179, Lj2g3v0345130, Lj0g3v0231209, Lj5g3v0085150, Lj2g3v0631880, Lj2g3v1252720,
Lj3g3v2661300, Lj0g3v0259359, Lj6g3v0144960, Lj4g3v0450280, Lj5g3v1351990, Lj0g3v0117399, Lj1g3v0094980, Lj5g3v2045140, Lj5g3v1412910, Lj0g3v0000979, Lj0g3v0138429, Lj0g3v0130419, Lj0g3v0137999, Lj0g3v0105619, Lj0g3v0003509, Lj5g3v2113580, Lj2g3v0156870, Lj4g3v1614620, Lj5g3v0963180, Lj0g3v0057109, Lj0g3v0003849, Lj0g3v0023109, Lj1g3v3329280, Lj0g3v0260369, Lj5g3v1864550,
Lj0g3v0007499, Lj6g3v0405290, Lj0g3v0009179, Lj2g3v1022760, Lj5g3v1014910, Lj2g3v0636270, Lj6g3v0869180, Lj6g3v0607180, Lj5g3v0962740, Lj1g3v1731270, Lj4g3v2313590, Lj6g3v1050170, Lj3g3v2515290, Lj0g3v0207639, Lj2g3v0276660, Lj0g3v0014689, Lj5g3v1913750, Lj0g3v0064509, Lj6g3v1918230, Lj3g3v1528040, Lj0g3v0112859, Lj6g3v0523920, Lj3g3v3375960, Lj1g3v2581100, Lj5g3v1988730,
Lj4g3v2512850, Lj0g3v0219719, Lj5g3v1117210, Lj0g3v0226009, Lj0g3v0215739, Lj0g3v0183559, Lj4g3v0599880, Lj0g3v0124529, Lj0g3v0208099, Lj6g3v1707240, Lj3g3v0397290, Lj1g3v3715180, Lj1g3v4875740, Lj2g3v3338950, Lj0g3v0014669, Lj6g3v1048870, Lj5g3v2078240, Lj1g3v2925250, Lj0g3v0218669, Lj2g3v0704960, Lj0g3v0064959, Lj6g3v0000080, Lj4g3v2573960, Lj0g3v0152249, Lj0g3v0162829,
Lj0g3v0270319, Lj1g3v0095050, Lj0g3v0155939, Lj3g3v0755050, Lj0g3v0255379, Lj1g3v0112950, Lj1g3v4895930, Lj3g3v3056700, Lj1g3v2373520, Lj1g3v2611670, Lj3g3v3475640, Lj6g3v0920910, Lj1g3v4955140, Lj6g3v1319710, Lj1g3v0268550, Lj0g3v0170879, Lj4g3v0189960, Lj5g3v1222620, Lj0g3v0032659, Lj1g3v2953550, Lj4g3v0450680, Lj4g3v0911390, Lj4g3v2641060, Lj0g3v0046579, Lj1g3v2264950,
Lj6g3v0857780, Lj0g3v0214459, Lj1g3v4315300, Lj2g3v0919470, Lj1g3v1357900, Lj4g3v2036090, Lj2g3v1550300, Lj5g3v1015440, Lj2g3v0766500, Lj2g3v0636410, Lj6g3v1318570, Lj4g3v1708630, Lj2g3v3126730, Lj0g3v0206159, Lj0g3v0258859, Lj0g3v0186169, Lj6g3v0521650, Lj1g3v1290440, Lj1g3v2580760, Lj0g3v0047399, Lj2g3v2659320, Lj0g3v0124539, Lj0g3v0072879, Lj2g3v0621490, Lj3g3v1770630,
Lj0g3v0242799, Lj1g3v0244400, Lj6g3v2274950, Lj5g3v0322390, Lj5g3v1401630, Lj0g3v0192739, Lj0g3v0142259, Lj0g3v0097699, Lj3g3v1114700, Lj0g3v0171259, Lj0g3v0158429, Lj1g3v0627530, Lj2g3v2624100, Lj0g3v0189369, Lj6g3v0350640, Lj0g3v0283689, Lj0g3v0217649, Lj1g3v2292800, Lj4g3v0770830, Lj4g3v0120010, Lj4g3v2225660, Lj4g3v0166220, Lj0g3v0240209, Lj6g3v1318580, Lj1g3v2807970,
Lj0g3v0130249, Lj4g3v0609900, Lj0g3v0235119, Lj2g3v0091170, Lj0g3v0152429, Lj0g3v0198269, Lj1g3v1785700, Lj6g3v1302950, Lj6g3v1018320, Lj5g3v0746920, Lj2g3v1768560, Lj1g3v0099440, Lj1g3v0705340, Lj3g3v0462010, Lj0g3v0245329, Lj1g3v3441340, Lj0g3v0252999, Lj0g3v0070239, Lj4g3v2252440, Lj2g3v0550000, Lj1g3v3892350, Lj0g3v0175179, Lj3g3v1113170, Lj1g3v0116690, Lj2g3v0636130,
Lj1g3v0047820, Lj0g3v0201749, Lj3g3v0235210, Lj1g3v0261820, Lj6g3v0364850, Lj0g3v0200989, Lj5g3v1738160, Lj2g3v2659340, Lj2g3v1068960, Lj1g3v2941920, Lj3g3v0742540, Lj5g3v1004100, Lj4g3v2140230, Lj0g3v0061399, Lj5g3v0659460, Lj5g3v2240890, Lj0g3v0184639, Lj0g3v0122019, Lj4g3v1107790, Lj0g3v0093239, Lj4g3v0496780, Lj0g3v0143549, Lj4g3v2295560, Lj5g3v2027250, Lj3g3v0744680,
Lj0g3v0284209, Lj4g3v0462570, Lj3g3v3639010, Lj2g3v0914450, Lj0g3v0270189, Lj0g3v0200019, Lj3g3v1953560, Lj1g3v3904390, Lj0g3v0286169, Lj0g3v0260759, Lj0g3v0178389, Lj4g3v0654310, Lj0g3v0159119, Lj4g3v1333620, Lj0g3v0262849, Lj6g3v1038810, Lj5g3v1913870, Lj2g3v0345110, Lj4g3v1635390, Lj1g3v4804130, Lj3g3v1128980, Lj1g3v0112590, Lj5g3v0975660, Lj1g3v2447060, Lj0g3v0013639,
Lj3g3v2723770, Lj0g3v0082719, Lj4g3v0632200, Lj0g3v0169459, Lj2g3v2220790, Lj0g3v0196599, Lj4g3v0336800, Lj1g3v4763540, Lj0g3v0014199, Lj4g3v1303730, Lj4g3v0877670, Lj1g3v0037720, Lj0g3v0071529, Lj5g3v1206520, Lj4g3v0586790, Lj1g3v1288020, Lj1g3v3330330, Lj0g3v0064939, Lj0g3v0173319, Lj0g3v0227049, Lj5g3v2169550, Lj0g3v0140579, Lj1g3v0682850.5, Lj1g3v2581000, Lj4g3v1881800,
Lj6g3v1898170, Lj2g3v0091180, Lj0g3v0159069, Lj1g3v4864320, Lj0g3v0004709, Lj1g3v4957830, Lj4g3v0686480, Lj4g3v2575020, Lj0g3v0162519, Lj1g3v1525880, Lj1g3v5062710, Lj3g3v2850100, Lj4g3v0631170, Lj4g3v1388430, Lj0g3v0150009, Lj3g3v3261490, Lj1g3v3608400, Lj0g3v0094369, Lj3g3v3360750, Lj0g3v0194719, Lj5g3v0977410, Lj4g3v1153110, Lj3g3v0680280, Lj1g3v2807910, Lj2g3v0635600,
Lj0g3v0035829, Lj0g3v0077219, Lj3g3v2210440, Lj2g3v0813090, Lj6g3v0927350, Lj1g3v4579460, Lj0g3v0102749, Lj0g3v0058879, Lj5g3v1699300, Lj0g3v0245469, Lj1g3v0672150, Lj1g3v4434350, Lj0g3v0174049, Lj0g3v0065269, Lj0g3v0086459, Lj3g3v1342660, Lj0g3v0114719, Lj2g3v3188400, Lj4g3v0462720, Lj1g3v1955070, Lj0g3v0233319, Lj0g3v0126019, Lj3g3v2948590, Lj4g3v0879180, Lj0g3v0214059,
Lj3g3v1340380, Lj3g3v3261430, Lj0g3v0175679, Lj0g3v0114859, Lj1g3v1785490, Lj0g3v0024049, Lj0g3v0039769, Lj0g3v0173339, Lj2g3v0694520, Lj0g3v0186789, Lj1g3v0526510, Lj4g3v1345710, Lj2g3v1080710, Lj4g3v0473200, Lj4g3v0880280, Lj0g3v0020269, Lj3g3v0478180, Lj5g3v0975280, Lj0g3v0035409, Lj0g3v0110969, Lj5g3v0403750, Lj0g3v0143919, Lj5g3v0711170, Lj1g3v1079740, Lj4g3v0654220,
Lj4g3v3114850, Lj4g3v0462400, Lj0g3v0045419, Lj4g3v0151620, Lj1g3v4830500, Lj0g3v0097679, Lj0g3v0212309, Lj2g3v0911640, Lj4g3v0299420, Lj4g3v1514840, Lj2g3v1757230, Lj2g3v1633190, Lj0g3v0096319, Lj6g3v1915650, Lj0g3v0277589, Lj4g3v0877640, Lj3g3v1131100, Lj0g3v0213089, Lj6g3v1693380, Lj6g3v0001260, Lj2g3v0798840, Lj1g3v4226790, Lj2g3v2001420, Lj4g3v0473170, Lj3g3v1238860,
Lj2g3v1155240, Lj2g3v3339730, Lj0g3v0193539, Lj6g3v0925810, Lj5g3v0963060, Lj2g3v2855950, Lj5g3v1814930, Lj3g3v3752320, Lj5g3v2183650, Lj3g3v0965750, Lj0g3v0191459, Lj0g3v0061479, Lj3g3v2453350, Lj2g3v1024240, Lj2g3v0360240, Lj0g3v0171099, Lj3g3v2575520, Lj3g3v0719870, Lj1g3v2724940, Lj0g3v0190589, Lj3g3v0275710, Lj3g3v3337630, Lj3g3v0669160, Lj6g3v1415950, Lj4g3v1316180,
Lj1g3v4790810, Lj3g3v0807690, Lj3g3v2576930, Lj0g3v0236009, Lj2g3v1368180, Lj3g3v3639850, Lj5g3v1950920, Lj1g3v5062460, Lj1g3v0130050, Lj4g3v0073540, Lj0g3v0083089, Lj2g3v0523240, Lj5g3v1415420, Lj0g3v0267089, Lj3g3v1983400, Lj2g3v1034420, Lj0g3v0059319, Lj0g3v0153569, Lj6g3v0815790, Lj0g3v0174689, Lj0g3v0247899, Lj1g3v3979380, Lj0g3v0060989, Lj5g3v2147190, Lj0g3v0245359,
Lj6g3v1093330, Lj0g3v0157409, Lj4g3v0654200, Lj1g3v4955180, Lj3g3v0463510, Lj2g3v0914790, Lj2g3v0136350, Lj0g3v0048289, Lj2g3v2647230, Lj5g3v1062400, Lj4g3v2325810, Lj2g3v0824660, Lj0g3v0084359, Lj0g3v0004169, Lj0g3v0002939, Lj0g3v0055139, Lj6g3v0673180, Lj1g3v1720120, Lj1g3v4515970, Lj2g3v1119550, Lj2g3v0192050, Lj0g3v0023209, Lj0g3v0125839, Lj5g3v0612020, Lj2g3v2314980,
Lj5g3v2013900, Lj0g3v0038299, Lj3g3v3690100, Lj0g3v0104669, Lj1g3v0084930, Lj0g3v0125079, Lj6g3v2018670, Lj0g3v0149559, Lj3g3v1541190, Lj0g3v0000959, Lj0g3v0082759, Lj1g3v2143380, Lj0g3v0085109, Lj0g3v0124389, Lj6g3v0896440, Lj4g3v3114820, Lj2g3v0856600, Lj0g3v0172729, Lj1g3v0592070, Lj4g3v0409430, Lj4g3v3114860, Lj2g3v1068930, Lj3g3v0932390, Lj0g3v0227099, Lj5g3v0196760,
Lj6g3v0227430, Lj1g3v2983440, Lj6g3v0776020, Lj2g3v2878330, Lj0g3v0149549, Lj2g3v1985260, Lj5g3v2182420, Lj0g3v0072309, Lj0g3v0179009, Lj1g3v4139530, Lj1g3v0037790, Lj3g3v0462090, Lj0g3v0114769, Lj1g3v2938570, Lj6g3v1443350, Lj2g3v0632660, Lj4g3v2604360, Lj0g3v0125319, Lj1g3v4918560, Lj0g3v0229909, Lj4g3v0336300, Lj0g3v0288399, Lj3g3v0948290, Lj4g3v0768480, Lj0g3v0199959,
Lj0g3v0185419, Lj0g3v0076419, Lj6g3v0928860, Lj6g3v1077980, Lj3g3v0460970, Lj2g3v1013070, Lj1g3v4697630, Lj5g3v1176790, Lj6g3v1093290, Lj5g3v0528760, Lj0g3v0254879, Lj5g3v2111940, Lj4g3v1489350, Lj4g3v2859530, Lj6g3v0925740, Lj0g3v0163269, Lj0g3v0102269, Lj0g3v0207729, Lj0g3v0064929, Lj4g3v0620090, Lj4g3v2928710, Lj1g3v1788250, Lj0g3v0193909, Lj3g3v2057520, Lj0g3v0208389,
Lj2g3v2002520, Lj4g3v1097270, Lj0g3v0188079, Lj1g3v0898900, Lj6g3v0635320, Lj1g3v4692970, Lj2g3v0533560, Lj0g3v0016449, Lj6g3v1126240, Lj6g3v1302890, Lj0g3v0285569, Lj0g3v0263809, Lj0g3v0137289, Lj1g3v4104770, Lj4g3v0133530, Lj3g3v1665640, Lj2g3v0635750, Lj1g3v1220260, Lj0g3v0196529, Lj3g3v1770600, Lj3g3v1475800, Lj1g3v4079400, Lj0g3v0188759, Lj1g3v3975990, Lj6g3v0716620,
Lj0g3v0251659, Lj0g3v0185259, Lj4g3v0654280, Lj6g3v1693560, Lj6g3v1812050, Lj4g3v2193560, Lj4g3v1634180, Lj6g3v1879980, Lj0g3v0013299, Lj1g3v2894980, Lj4g3v1599270, Lj0g3v0181289, Lj1g3v1442460, Lj2g3v3318870, Lj3g3v1403880, Lj3g3v3678750, Lj0g3v0173419, Lj0g3v0225319, Lj0g3v0127299, Lj0g3v0141989, Lj6g3v0927680, Lj3g3v0275690, Lj5g3v0975620, Lj0g3v0042149, Lj3g3v1062510,
Lj0g3v0094079, Lj4g3v0484340, Lj0g3v0140589, Lj0g3v0260319, Lj6g3v1573470, Lj0g3v0003049, Lj0g3v0076429, Lj6g3v1448670, Lj5g3v1206610, Lj2g3v3314560, Lj2g3v3339150, Lj0g3v0125829, Lj2g3v0704890, Lj0g3v0229919, Lj0g3v0121529, Lj3g3v0618230, Lj5g3v1817300, Lj5g3v1015580, Lj4g3v0037540, Lj1g3v0579490, Lj5g3v2297790, Lj1g3v2942060, Lj3g3v0821110, Lj1g3v0640810, Lj5g3v0402680,
Lj0g3v0074479, Lj1g3v4657810, Lj6g3v1052410, Lj4g3v0485920, Lj3g3v0938070, Lj5g3v2057440, Lj2g3v0777220, Lj0g3v0124639, Lj1g3v2584520, Lj4g3v2819910, Lj0g3v0142799, Lj1g3v2811590, Lj1g3v4763550, Lj6g3v0609870, Lj4g3v2337960, Lj0g3v0155379, Lj5g3v1533440, Lj5g3v1498060, Lj1g3v2823890, Lj4g3v2192540, Lj4g3v1273770, Lj3g3v1294660, Lj0g3v0033659, Lj1g3v3041540, Lj3g3v1393750,
Lj0g3v0281489, Lj0g3v0235799, Lj0g3v0048399, Lj4g3v2618310, Lj1g3v4918570, Lj0g3v0210589, Lj0g3v0092059, Lj5g3v0962640, Lj4g3v2618510, Lj0g3v0150849, Lj0g3v0056799, Lj0g3v0179989, Lj2g3v1805140, Lj5g3v0626640, Lj3g3v2810110, Lj3g3v0592200, Lj2g3v0227020, Lj1g3v2373540, Lj0g3v0176659, Lj0g3v0212289, Lj4g3v1212390, Lj2g3v0523340, Lj1g3v0416100, Lj0g3v0057419, Lj4g3v3059260,
Lj4g3v3014480, Lj5g3v2045530, Lj0g3v0061459, Lj0g3v0095409, Lj4g3v2655230, Lj4g3v1635220, Lj0g3v0154529, Lj1g3v3974820, Lj0g3v0091229, Lj1g3v0438940, Lj0g3v0286099, Lj0g3v0069039, Lj0g3v0035349, Lj6g3v2017630, Lj0g3v0023099, Lj3g3v2693350, Lj1g3v1182040, Lj0g3v0078539, Lj0g3v0155749, Lj1g3v4697620, Lj6g3v0727900, Lj4g3v2364130, Lj1g3v4287650, Lj0g3v0244309, Lj1g3v3023710,
Lj1g3v3028290, Lj0g3v0175489, Lj2g3v1196510, Lj4g3v0072460, Lj0g3v0143189, Lj0g3v0056439, Lj5g3v0309030, Lj4g3v1202210, Lj2g3v1533010, Lj1g3v1527340, Lj0g3v0015169, Lj4g3v3099230, Lj0g3v0275269, Lj1g3v1787950, Lj0g3v0270709, Lj3g3v0937890, Lj0g3v0016939, Lj1g3v2625890, Lj3g3v3639580, Lj3g3v1667280, Lj4g3v3099240, Lj1g3v2250560, Lj2g3v0921550, Lj1g3v0112910, Lj2g3v0855270,
Lj1g3v4457750, Lj0g3v0019929, Lj0g3v0043429, Lj3g3v1378250, Lj0g3v0092179, Lj0g3v0217169, Lj0g3v0170499, Lj2g3v0694710, Lj3g3v2809100, Lj0g3v0270059, Lj0g3v0096979, Lj0g3v0214899, Lj2g3v0636290, Lj2g3v1985350, Lj2g3v0044980, Lj1g3v4931680, Lj0g3v0244319, Lj1g3v4863100, Lj1g3v2124880, Lj4g3v3113650, Lj0g3v0198479, Lj3g3v3701240, Lj0g3v0009769, Lj0g3v0102789, Lj0g3v0164579,
Lj1g3v2581040, Lj0g3v0096349, Lj3g3v1876080, Lj2g3v1816230, Lj4g3v0450590, Lj2g3v1068940, Lj3g3v0797320, Lj2g3v0933960, Lj0g3v0006089, Lj4g3v0974400, Lj3g3v1642190, Lj1g3v2994510, Lj0g3v0287909, Lj1g3v0270200, Lj5g3v0108660, Lj5g3v1793390, Lj2g3v2088370, Lj3g3v0424170, Lj2g3v0345100, Lj2g3v1252760, Lj4g3v2348000, Lj3g3v0392830, Lj3g3v2316610, Lj1g3v0052080, Lj1g3v2839200,
Lj1g3v3834230, Lj5g3v0067760, Lj0g3v0211789, Lj3g3v2388750, Lj3g3v2309740, Lj5g3v1003350, Lj1g3v0317980, Lj0g3v0227729, Lj1g3v1527400, Lj0g3v0004399, Lj3g3v2809110, Lj2g3v1828700, Lj0g3v0097909, Lj2g3v1647670, Lj1g3v3358730, Lj0g3v0002949, Lj1g3v1787740, Lj4g3v0879200, Lj0g3v0187929, Lj0g3v0285269, Lj6g3v1077140, Lj0g3v0068819, Lj0g3v0158409, Lj3g3v1131090, Lj0g3v0002989,
Lj0g3v0094679, Lj0g3v0017319, Lj2g3v3339350, Lj0g3v0086999, Lj0g3v0235569, Lj0g3v0039779, Lj3g3v3056690, Lj0g3v0061649, Lj5g3v2045090, Lj2g3v0740630, Lj0g3v0266909, Lj0g3v0100499, Lj1g3v4763810, Lj0g3v0060409, Lj0g3v0060029, Lj6g3v1162880, Lj2g3v1731300, Lj0g3v0048479, Lj4g3v0336880, Lj0g3v0118579, Lj0g3v0005349, Lj0g3v0258489, Lj3g3v0614850, Lj4g3v2577120, Lj1g3v2597970,
Lj6g3v1052430, Lj3g3v3337550, Lj0g3v0206559, Lj0g3v0199839, Lj3g3v0966720, Lj4g3v3015250, Lj0g3v0090999, Lj2g3v1141900, Lj0g3v0058029, Lj2g3v2125600, Lj0g3v0127679, Lj0g3v0129579, Lj0g3v0172599, Lj0g3v0140919, Lj0g3v0018869, Lj0g3v0117189, Lj3g3v1404010, Lj6g3v0575010, Lj0g3v0005869, Lj0g3v0271559, Lj1g3v2838140, Lj2g3v0621360, Lj5g3v0404930, Lj1g3v3102650, Lj0g3v0002449,
Lj4g3v2716980, Lj4g3v1934510, Lj2g3v0043660, Lj1g3v4435420, Lj1g3v1943910, Lj0g3v0032689, Lj4g3v0985720, Lj0g3v0003059, Lj0g3v0196689, Lj5g3v0403740, Lj2g3v3022880, Lj0g3v0213189, Lj0g3v0160109, Lj5g3v1415380, Lj1g3v3024050, Lj0g3v0138009, Lj2g3v0205850, Lj3g3v1981150, Lj0g3v0127779, Lj5g3v1548840, Lj1g3v1785460, Lj0g3v0179019, Lj1g3v2559440, Lj0g3v0163719, Lj1g3v4752910,
Lj1g3v0050950, Lj1g3v2726040, Lj0g3v0261649, Lj4g3v0485930, Lj2g3v2647220, Lj0g3v0131329, Lj4g3v1140610, Lj0g3v0022859, Lj0g3v0115569, Lj5g3v1062440, Lj4g3v1876860, Lj0g3v0112899, Lj5g3v2058580, Lj6g3v1356460, Lj0g3v0209289, Lj3g3v3541710, Lj6g3v1333190, Lj6g3v1753290, Lj0g3v0115399, Lj4g3v0073560, Lj0g3v0283149, Lj4g3v2253570, Lj0g3v0071559, Lj2g3v0571560, Lj3g3v0966710,
Lj5g3v0586540, Lj4g3v1285010, Lj0g3v0268909, Lj2g3v0636910, Lj0g3v0034919, Lj6g3v1933980, Lj0g3v0038989, Lj1g3v1733440, Lj0g3v0272959, Lj0g3v0037949, Lj3g3v2318350, Lj1g3v4916310, Lj0g3v0078829, Lj1g3v1815530, Lj6g3v0607210, Lj2g3v0561170, Lj4g3v1085030, Lj2g3v0920500, Lj1g3v0414780, Lj6g3v1421120, Lj3g3v1670370, Lj0g3v0204419, Lj0g3v0143609, Lj3g3v3260400, Lj4g3v1286140,
Lj0g3v0023469, Lj2g3v1468070, Lj3g3v3557040, Lj0g3v0220229, Lj1g3v3206740, Lj2g3v3281270, Lj0g3v0002669, Lj6g3v1093710, Lj4g3v1329920, Lj0g3v0058459, Lj1g3v4419780, Lj0g3v0096529, Lj0g3v0006889, Lj0g3v0183619, Lj2g3v0286960, Lj0g3v0277919, Lj3g3v0042060, Lj0g3v0093249, Lj1g3v0270290, Lj1g3v0250080, Lj0g3v0189529, Lj0g3v0209769, Lj0g3v0206549, Lj4g3v3112720, Lj3g3v2027110,
Lj0g3v0012329, Lj1g3v3116340, Lj1g3v2140790, Lj0g3v0279389, Lj4g3v1877090, Lj4g3v2742850, Lj0g3v0071519, Lj4g3v1682040, Lj3g3v0755200, Lj4g3v2191460, Lj0g3v0003529, Lj6g3v0919940, Lj0g3v0248669, Lj3g3v3754400, Lj1g3v3078360, Lj0g3v0219939, Lj1g3v2298630, Lj2g3v3339320, Lj0g3v0075219, Lj1g3v2983460, Lj0g3v0118619, Lj0g3v0212609, Lj3g3v2737480, Lj2g3v1106410, Lj0g3v0276809,
Lj0g3v0072169, Lj0g3v0022179, Lj0g3v0045769, Lj0g3v0187629, Lj4g3v1399950, Lj4g3v2434980, Lj0g3v0151749, Lj0g3v0081359, Lj3g3v3016620, Lj1g3v1479510, Lj0g3v0214069, Lj6g3v1065990, Lj3g3v1665820, Lj4g3v1327570, Lj0g3v0189839, Lj0g3v0015049, Lj0g3v0250129, Lj1g3v3542700, Lj0g3v0251749, Lj5g3v1415300, Lj0g3v0272039, Lj4g3v2265230, Lj6g3v1966470, Lj4g3v0669740, Lj2g3v1196520,
Lj5g3v0616160, Lj1g3v2581020, Lj3g3v3541690, Lj1g3v3024060, Lj0g3v0254929, Lj3g3v0669070, Lj6g3v0856570, Lj4g3v1107780, Lj0g3v0217509, Lj0g3v0269349, Lj4g3v1153100, Lj0g3v0238549, Lj4g3v0668150, Lj0g3v0075429, Lj5g3v0670110, Lj0g3v0237319, Lj6g3v0574860, Lj4g3v1388940, Lj0g3v0139549, Lj3g3v0600590, Lj1g3v3846990, Lj1g3v0244500, Lj5g3v1203300, Lj2g3v0636500, Lj1g3v3690310,
Lj1g3v2296390, Lj5g3v1314560, Lj2g3v3058560, Lj4g3v2214960, Lj0g3v0201679, Lj1g3v0525440, Lj4g3v0336350, Lj3g3v0765860, Lj5g3v2183660, Lj5g3v0402710, Lj1g3v4753160, Lj0g3v0167409, Lj3g3v3213210, Lj1g3v1091160, Lj6g3v2218250, Lj3g3v3527380, Lj1g3v3330240, Lj0g3v0223069, Lj5g3v2013430, Lj0g3v0217689, Lj0g3v0036219, Lj6g3v1302970, Lj4g3v0120030, Lj1g3v0116480, Lj1g3v1318150,
Lj4g3v1880540, Lj0g3v0239919, Lj3g3v0200880, Lj3g3v1112950, Lj3g3v2693420, Lj6g3v0523820, Lj1g3v3231370.3, Lj1g3v0411370, Lj0g3v0139189, Lj5g3v1176900, Lj1g3v3847180, Lj2g3v2173000, Lj1g3v2512630, Lj6g3v1302990, Lj2g3v2573340, Lj5g3v1602050, Lj5g3v2099750, Lj0g3v0221129, Lj0g3v0200959, Lj2g3v1022490, Lj5g3v1999030, Lj0g3v0150949, Lj0g3v0045719, Lj3g3v3430220, Lj3g3v3006420,
Lj5g3v0890560, Lj3g3v1015470, Lj6g3v1313050, Lj3g3v3640200, Lj1g3v1385160, Lj3g3v2706660, Lj1g3v4156070, Lj0g3v0269879, Lj4g3v1286130, Lj0g3v0001009, Lj0g3v0010709, Lj1g3v3902690, Lj3g3v0719900, Lj6g3v1946200, Lj2g3v2586520, Lj6g3v1443360, Lj6g3v0521560, Lj5g3v1600780, Lj0g3v0072709, Lj3g3v0948300, Lj6g3v1676430, Lj2g3v0205840, Lj3g3v0462280, Lj0g3v0048309, Lj1g3v4763950,
Lj5g3v1533410, Lj2g3v0392960, Lj0g3v0005089, Lj4g3v2215050, Lj2g3v2220780, Lj0g3v0251739, Lj0g3v0226099, Lj0g3v0154919, Lj0g3v0063929, Lj1g3v1134010, Lj0g3v0015799, Lj0g3v0194279, Lj4g3v0473800, Lj0g3v0184059, Lj6g3v1692530, Lj1g3v4763920, Lj3g3v0787270, Lj0g3v0186249, Lj4g3v3002350, Lj3g3v1631570, Lj0g3v0082659, Lj4g3v0620530, Lj1g3v3690010, Lj2g3v1404810, Lj0g3v0098529,
Lj4g3v1399960, Lj4g3v0755920, Lj4g3v0365710, Lj6g3v1214010, Lj4g3v0177480, Lj3g3v1820810, Lj0g3v0036639, Lj0g3v0075439, Lj0g3v0076109, Lj4g3v2604240, Lj0g3v0141119, Lj6g3v1887870, Lj5g3v1176780, Lj0g3v0071269, Lj0g3v0055459, Lj3g3v3627840, Lj0g3v0002999, Lj2g3v0636400, Lj2g3v0195430, Lj0g3v0127039, Lj0g3v0198109, Lj4g3v0867530, Lj0g3v0254309, Lj1g3v0874380, Lj3g3v2443200,
Lj0g3v0230059, Lj5g3v0309000, Lj1g3v0131280, Lj3g3v0755110, Lj4g3v2801610, Lj4g3v1425350, Lj0g3v0171249, Lj2g3v2661510, Lj0g3v0183759, Lj0g3v0279559, Lj2g3v2414960, Lj1g3v4779490, Lj0g3v0216419, Lj1g3v1290520, Lj0g3v0013439, Lj6g3v0184470, Lj3g3v1114720, Lj5g3v0659610, Lj1g3v2156570, Lj2g3v2984890, Lj0g3v0188609, Lj0g3v0081749, Lj2g3v3337190, Lj3g3v1834210, Lj1g3v0084890,
Lj6g3v1078150, Lj0g3v0081449, Lj0g3v0139049, Lj4g3v1389390, Lj0g3v0175189, Lj1g3v2173060, Lj0g3v0193629, Lj3g3v0463500, Lj6g3v1174050, Lj5g3v2013890, Lj2g3v1659340, Lj5g3v0817580, Lj4g3v2578290, Lj2g3v0621140, Lj1g3v3137700, Lj0g3v0212229, Lj0g3v0205649, Lj0g3v0083789, Lj0g3v0077239, Lj0g3v0156589, Lj0g3v0167759, Lj0g3v0141759, Lj5g3v0975580, Lj0g3v0205689, Lj0g3v0121039,
Lj5g3v1498180, Lj2g3v0855260, Lj2g3v2855930, Lj1g3v2534940, Lj2g3v1643290, Lj0g3v0039269, Lj1g3v0682830, Lj0g3v0199359, Lj3g3v1297290, Lj5g3v1599630, Lj3g3v3453410, Lj2g3v1984800, Lj2g3v1326360, Lj0g3v0160149, Lj3g3v1261030, Lj0g3v0139179, Lj2g3v0635540, Lj1g3v4139420, Lj0g3v0022919, Lj1g3v4226840, Lj5g3v2258540, Lj0g3v0056449, Lj5g3v1062390, Lj5g3v2298240, Lj6g3v1995870,
Lj0g3v0000949, Lj0g3v0195669, Lj1g3v3171150.2, Lj1g3v0244580, Lj0g3v0049269, Lj3g3v3690090, Lj0g3v0229089, Lj1g3v2942040, Lj0g3v0159609, Lj0g3v0216079, Lj0g3v0141459, Lj1g3v4288760, Lj0g3v0168459, Lj1g3v1648820, Lj4g3v0877630, Lj6g3v0388020, Lj3g3v1993770, Lj5g3v1497840, Lj0g3v0049469, Lj1g3v4554620, Lj0g3v0043189, Lj3g3v2247150, Lj4g3v2406430, Lj5g3v1602180, Lj0g3v0197849,
Lj0g3v0150479.2, Lj1g3v3218140, Lj0g3v0124499, Lj1g3v3716230, Lj6g3v1898160, Lj0g3v0000229, Lj0g3v0170019, Lj0g3v0236489, Lj1g3v2581030, Lj0g3v0235339, Lj5g3v0962760, Lj2g3v1056980, Lj6g3v0014530, Lj0g3v0046019, Lj6g3v0057890, Lj2g3v1659280, Lj1g3v3316260, Lj0g3v0224649, Lj0g3v0261809, Lj0g3v0138179, Lj5g3v0540000, Lj0g3v0045299, Lj5g3v0155470, Lj6g3v1900250, Lj0g3v0110629,
Lj3g3v1238840, Lj5g3v1914050, Lj0g3v0189569, Lj5g3v0868330, Lj2g3v0636000, Lj1g3v4565060, Lj5g3v0841040, Lj3g3v0681700, Lj1g3v3902870, Lj0g3v0141059, Lj4g3v0962200, Lj0g3v0041349, Lj4g3v2139500, Lj0g3v0255849, Lj2g3v1437130, Lj0g3v0173649, Lj3g3v0394870, Lj0g3v0194189, Lj0g3v0146329, Lj0g3v0258019, Lj1g3v2063100, Lj1g3v2036330, Lj5g3v0817660, Lj4g3v0462680, Lj0g3v0008259,
Lj0g3v0274119, Lj5g3v1604500, Lj1g3v4241100, Lj5g3v1206530, Lj2g3v0738540, Lj1g3v3690070, Lj4g3v0336590, Lj4g3v0070940, Lj5g3v0817650, Lj0g3v0243119, Lj1g3v4447090, Lj1g3v4790850, Lj4g3v2603590, Lj3g3v1642110, Lj2g3v0604210, Lj5g3v1412750, Lj1g3v4156000, Lj5g3v1014970, Lj5g3v1004090, Lj1g3v2595930, Lj4g3v0758190, Lj2g3v1612070, Lj3g3v0966530, Lj0g3v0194219, Lj1g3v2659310,
Lj2g3v0402990, Lj4g3v1327690, Lj1g3v3369930, Lj0g3v0021469, Lj1g3v2838120, Lj0g3v0085049, Lj0g3v0150329, Lj1g3v1787670, Lj0g3v0174519, Lj0g3v0151169, Lj4g3v1021110, Lj1g3v3329390, Lj1g3v2580740, Lj0g3v0102569, Lj1g3v1787910, Lj5g3v2216090, Lj1g3v4864170, Lj2g3v0661720, Lj0g3v0015479, Lj0g3v0265539, Lj2g3v2725470, Lj0g3v0017309, Lj4g3v0072330, Lj0g3v0247959, Lj1g3v3021090,
Lj3g3v2027040, Lj1g3v4790880, Lj0g3v0043039, Lj0g3v0188179, Lj0g3v0258929, Lj1g3v0052290, Lj0g3v0142779, Lj0g3v0258009, Lj0g3v0142979, Lj5g3v0391450, Lj0g3v0253809, Lj0g3v0061469, Lj2g3v2876150, Lj2g3v1068460, Lj1g3v3381320, Lj2g3v1828380, Lj0g3v0282709, Lj0g3v0074809, Lj0g3v0091689, Lj0g3v0040609, Lj0g3v0125019, Lj1g3v1479430, Lj1g3v1318350, Lj1g3v4694420, Lj1g3v1720030,
Lj2g3v0484930, Lj6g3v1162930, Lj1g3v3750620, Lj5g3v2166030, Lj2g3v0136520, Lj5g3v0627050, Lj0g3v0222429, Lj5g3v1927350, Lj0g3v0175169, Lj3g3v2316670, Lj4g3v2691860, Lj1g3v4753140, Lj0g3v0069949, Lj5g3v0404880, Lj0g3v0102279, Lj5g3v0627070, Lj0g3v0197379, Lj6g3v1382230, Lj1g3v4565050, Lj5g3v1903690, Lj1g3v3847300, Lj4g3v1658870, Lj1g3v0672200, Lj1g3v1169740, Lj5g3v1014750,
Lj0g3v0038229, Lj5g3v1402640, Lj4g3v0732800, Lj6g3v1934000, Lj1g3v0318040, Lj5g3v1015570, Lj1g3v0094970, Lj0g3v0193749, Lj0g3v0012229, Lj2g3v1693150, Lj0g3v0251289, Lj1g3v3979390, Lj0g3v0248609, Lj0g3v0228809, Lj1g3v4831700, Lj0g3v0085569, Lj4g3v1200870, Lj1g3v4093300, Lj6g3v0635240, Lj5g3v0963200, Lj0g3v0121099, Lj1g3v0318710, Lj5g3v1117120, Lj0g3v0145809, Lj3g3v3056820,
Lj4g3v1073620, Lj2g3v2378040, Lj5g3v0614680, Lj1g3v1385190, Lj2g3v0677970, Lj5g3v2147200, Lj4g3v3113920, Lj0g3v0234399, Lj2g3v0635220, Lj0g3v0266659, Lj2g3v1277580, Lj0g3v0198009, Lj1g3v4728930, Lj3g3v3236500, Lj0g3v0019669, Lj4g3v2951130, Lj0g3v0040679, Lj0g3v0043869, Lj0g3v0169809, Lj1g3v3902740, Lj0g3v0284189, Lj6g3v0925660, Lj3g3v2477710, Lj0g3v0007139, Lj1g3v4804120,
Lj5g3v1208100, Lj5g3v0868370, Lj4g3v0685430, Lj0g3v0149959, Lj2g3v0621260, Lj0g3v0023429, Lj0g3v0077109, Lj1g3v3847170, Lj3g3v0937670, Lj0g3v0100829, Lj0g3v0168169, Lj0g3v0164829, Lj4g3v0119850, Lj0g3v0141089, Lj4g3v3019480, Lj4g3v0668010, Lj0g3v0088629, Lj0g3v0193739, Lj2g3v2902520, Lj2g3v3413300, Lj0g3v0022839, Lj0g3v0256509, Lj0g3v0250879, Lj2g3v3019680, Lj3g3v0129310

Regulon: Lj6g3v2007040 targets
